GMP biosynthesis in Qipengyuania oceanensis

Class: Purine metabolism. Proteins placed by automatic annotation (unreviewed entries).

Sub-pathway: GMP from XMP (L-Gln route)
Step 1 of 1: GMP synthase (glutamine-hydrolyzing) (EC 6.3.5.2). Genes: guaA (GRI48_09785, A0A844YHB3)
  XMP + L-glutamine + ATP + H2O = GMP + L-glutamate + AMP + diphosphate + 2 H(+) [RHEA:11680]
